Organism: Sorghum bicolor
Source: MapMan bin assignment (PLAZA 5.0)

Genes assigned to this bin (6):
LOC8060086, LOC8065986, LOC110435557, LOC8075120, LOC8071215, LOC110430258

MapMan bin: Lipid metabolism > lipid degradation > fatty acid degradation > core beta-oxidation > acyl CoA oxidase (ACX)
Identifier: 5.7.3.2.1
Parent bin: Lipid metabolism > lipid degradation > fatty acid degradation > core beta-oxidation
